Pathway: Aminoacyl-tRNA biosynthesis - Flagellimonas rhodophyticola
KEGG pathway frh00970
Organism: Flagellimonas rhodophyticola (Prokaryotes > Bacteria > Bacteroidota > Flagellimonas)
The steps and any description are KEGG's general ones. This genome's genes are matched to them by orthology.
Only part of this genome's gene assignments is listed here.
Class: Genetic Information Processing > Translation

Reactions
L-Tyrosine => L-Tyrosyl-tRNA(Tyr). ATP + L-Tyrosine + tRNA(Tyr) <=> AMP + Diphosphate + L-Tyrosyl-tRNA(Tyr) (R02918, EC 6.1.1.1). Catalysed by tyrosyl-tRNA synthetase: tyrS (ACOKFG_04835).
L-Asparagine => L-Asparaginyl-tRNA(Asn). ATP + L-Asparagine + tRNA(Asn) <=> AMP + Diphosphate + L-Asparaginyl-tRNA(Asn) (R03648, EC 6.1.1.22). Catalysed by asparaginyl-tRNA synthetase: asnS (ACOKFG_06110).
L-Lysine => L-Lysyl-tRNA. ATP + L-Lysine + tRNA(Lys) <=> AMP + Diphosphate + L-Lysyl-tRNA (R03658, EC 6.1.1.6). Catalysed by lysyl-tRNA synthetase, class II: lysS (ACOKFG_00085).
L-Proline => L-Prolyl-tRNA(Pro). ATP + L-Proline + tRNA(Pro) <=> AMP + Diphosphate + L-Prolyl-tRNA(Pro) (R03661, EC 6.1.1.15). Catalysed by prolyl-tRNA synthetase: proS (ACOKFG_15315).
L-Serine => L-Seryl-tRNA(Ser). ATP + L-Serine + tRNA(Ser) <=> AMP + Diphosphate + L-Seryl-tRNA(Ser) (R03662, EC 6.1.1.11). Catalysed by seryl-tRNA synthetase: serS (ACOKFG_01135).
L-Tryptophan => L-Tryptophanyl-tRNA(Trp). ATP + L-Tryptophan + tRNA(Trp) <=> AMP + Diphosphate + L-Tryptophanyl-tRNA(Trp) (R03664, EC 6.1.1.2). Catalysed by tryptophanyl-tRNA synthetase: trpS (ACOKFG_03435).
L-Serine => L-Seryl-tRNA(Sec). ATP + L-Serine + tRNA(Sec) <=> AMP + Diphosphate + L-Seryl-tRNA(Sec) (R08218, EC 6.1.1.11). Catalysed by seryl-tRNA synthetase: serS.
